Spermidine biosynthesis in Sphingomonas panacisoli

Class: Amine and polyamine biosynthesis. Proteins placed by automatic annotation (unreviewed entries).

Sub-pathway: spermidine from putrescine
Step 1 of 1: spermidine synthase (EC 2.5.1.16). Genes: speE (FPZ24_13000, A0A5B8LMJ8)
  S-adenosyl 3-(methylsulfanyl)propylamine + putrescine = S-methyl-5'-thioadenosine + spermidine + H(+) [RHEA:12721]
